Lipid metabolism > lipid degradation > sphingolipid degradation > ceramidase activities
Gossypium hirsutum, MapMan bin assignment (PLAZA 5.0)

Identifier: 5.7.5.2
Parent bin: Lipid metabolism > lipid degradation > sphingolipid degradation
Child terms with annotated genes: Lipid metabolism > lipid degradation > sphingolipid degradation > ceramidase activities > neutral ceramidase (NCER) (8); Lipid metabolism > lipid degradation > sphingolipid degradation > ceramidase activities > alkaline ceramidase (ACER) (8); Lipid metabolism > lipid degradation > sphingolipid degradation > ceramidase activities > alkaline ceramidase (TOD1) (2)

Lipid metabolism > lipid degradation > sphingolipid degradation > ceramidase activities > neutral ceramidase (NCER) (8):
Gohir.D03G119000 Gohir.D05G184100 Gohir.A05G090900 Gohir.D01G214300 Gohir.A03G048000 Gohir.A01G224700 Gohir.A05G181100 Gohir.D05G091900

Lipid metabolism > lipid degradation > sphingolipid degradation > ceramidase activities > alkaline ceramidase (ACER) (8):
- Gohir.A10G126300
- Gohir.D02G024400
- Gohir.A02G020407
- Gohir.D09G199600
- Gohir.A09G206000
- Gohir.D06G215700
- Gohir.A06G205800
- Gohir.D10G140400

Lipid metabolism > lipid degradation > sphingolipid degradation > ceramidase activities > alkaline ceramidase (TOD1) (2):
Gohir.A10G040600, Gohir.D10G041400
